Organism: Malus domestica
Source: MapMan bin assignment (PLAZA 5.0)

Genes assigned to this bin (2):
- MD07G1257900
- MD01G1185800

MapMan bin: Cell cycle organisation > cytokinesis > phragmoplast microtubule organization > microtubule-associated protein (MAP65-3)
Identifier: 13.4.3.5
Parent bin: Cell cycle organisation > cytokinesis > phragmoplast microtubule organization
